L-methionine biosynthesis via de novo pathway in Hipposideros armiger

Class: Amino-acid biosynthesis. Proteins placed by automatic annotation (unreviewed entries).

Sub-pathway: L-methionine from L-homocysteine (BhmT route)
Step 1 of 1: betaine--homocysteine S-methyltransferase (EC 2.1.1.5). Genes: Bhmt (A0A059PVU0), BHMT (A0A8B7RAB8)
  L-homocysteine + glycine betaine = N,N-dimethylglycine + L-methionine [RHEA:22336]

Sub-pathway: L-methionine from L-homocysteine (MetH route)
Step 1 of 1: methionine synthase (EC 2.1.1.13). Genes: MTR (A0A8B7S2Y1)
  (6S)-5-methyl-5,6,7,8-tetrahydrofolate + L-homocysteine = (6S)-5,6,7,8-tetrahydrofolate + L-methionine [RHEA:11172]
